Organism: Manihot esculenta
Source: CassavaCyc table of unknown date (computationally predicted pathway/genome database)

Reaction steps:
1. a homogalacturonan + UDP-α-D-galacturonate => a homogalacturonan + UDP (EC 2.4.1.43)
   enzyme: UDP-D-galacturonate:1,4-a-poly-D-galacturonate 4-a-D-galacturonosyltransferase, encoded by Manes.01G098400, Manes.01G105500, Manes.01G194700, Manes.01G211200, Manes.01G224000, Manes.01G264000, Manes.02G051800, Manes.02G062000, Manes.02G085400, Manes.03G122300, Manes.04G067200, Manes.05G001000, Manes.05G042200, Manes.05G084900, Manes.05G092000, Manes.05G164000, Manes.06G071900, Manes.06G081500, Manes.08G015300, Manes.08G165700, Manes.09G000900, Manes.09G119300, Manes.12G047800, Manes.13G049900, Manes.13G089900, Manes.13G135500, Manes.14G088700, Manes.14G097800, Manes.15G020500, Manes.15G076900, Manes.16G044600, Manes.17G119600, Manes.18G030500
2. S-adenosyl-L-methionine + a homogalacturonan => methyl-esterified homogalacturonan + S-adenosyl-L-homocysteine + H+ (EC 2.1.1)
   no enzyme is linked to this step in the database

Genes (33): Manes.01G098400, Manes.01G105500, Manes.01G194700, Manes.01G211200, Manes.01G224000, Manes.01G264000, Manes.02G051800, Manes.02G062000, Manes.02G085400, Manes.03G122300, Manes.04G067200, Manes.05G001000, Manes.05G042200, Manes.05G084900, Manes.05G092000, Manes.05G164000, Manes.06G071900, Manes.06G081500, Manes.08G015300, Manes.08G165700, Manes.09G000900, Manes.09G119300, Manes.12G047800, Manes.13G049900, Manes.13G089900, Manes.13G135500, Manes.14G088700, Manes.14G097800, Manes.15G020500, Manes.15G076900, Manes.16G044600, Manes.17G119600, Manes.18G030500

Pathway name: homogalacturonan biosynthesis

Identifier: PWY-1061
Synonyms: pectin biosynthesis
Pathway class: Primary Cell Wall; Polysaccharide Biosynthesis
Linked pathways: UDP-α-D-galacturonate -> "UDP-α-D-galacturonate biosynthesis II (from D-galacturonate)" -> "UDP-α-D-galacturonate biosynthesis I (from UDP-D-glucuronate)"
Evidence in the reference record: experimental
References: PMID 11554482, 11553763, 10482684, 10805450, 15563616

Summary (from the reference record of this pathway):
Homogalacturonan (HGA) is a linear chain of 1,4-linked a-D-galacturonic acid residues in which some of the carboxyl groups are methyl esterified. HGA accounts for up to 60% of the pectin found in primary cell walls of all plants. To synthesize HGA, UDP-galacturonate is formed from UDP-glucuronate in the cytosol. UDP- galacturonate is then transported into the Golgi by a proposed UDP- galacturonate:UMP antiporter. The galacturonate residue is transferred onto a growing HGA chain. Some of the newly added galacturonate residues are methyl esterifed at the C-6 carboxyl group. Vesicles containing the newly synthesized HGA are targeted to and fuse with the plasmamembrane thereby releasing the HGA into the exocellular space for subsequent incorporation into the wall.
